Cell cycle organisation > mitosis and meiosis > meiotic recombination > meiotic initiation > homolog pairing factor (ASY1)
Miscanthus sinensis, MapMan bin assignment (PLAZA 5.0)

Identifier: 13.3.5.1.4
Parent bin: Cell cycle organisation > mitosis and meiosis > meiotic recombination > meiotic initiation

Genes assigned to this bin (3):
- Misin03G218800
- Misin04G240200
- Misin19G023700
